MapMan bin: Vesicle trafficking > ER export trafficking > vesicle tethering > TRAPP-I tethering complex > component TRAPPC6/TRS33
Species: Citrus clementina
Database: MapMan bin assignment (PLAZA 5.0)
Identifier: 22.1.3.1.6
Parent bin: Vesicle trafficking > ER export trafficking > vesicle tethering > TRAPP-I tethering complex

Genes assigned to this bin (1):
- LOC18042602 (trafficking protein particle complex subunit 6B)
